Dimethylallyl diphosphate biosynthesis in Nonomuraea aridisoli

Class: Isoprenoid biosynthesis. Proteins placed by automatic annotation (unreviewed entries).

Sub-pathway: dimethylallyl diphosphate from (2E)-4-hydroxy-3-methylbutenyl diphosphate
Step 1 of 1: 4-hydroxy-3-methylbut-2-enyl diphosphate reductase (EC 1.17.7.4). Genes: ispH (C1J01_36120, A0A2W2E1I5)
  dimethylallyl diphosphate + 2 oxidized [2Fe-2S]-[ferredoxin] + H2O = (2E)-4-hydroxy-3-methylbut-2-enyl diphosphate + 2 reduced [2Fe-2S]-[ferredoxin] + 2 H(+) [RHEA:24825]
  isopentenyl diphosphate + 2 oxidized [2Fe-2S]-[ferredoxin] + H2O = (2E)-4-hydroxy-3-methylbut-2-enyl diphosphate + 2 reduced [2Fe-2S]-[ferredoxin] + 2 H(+) [RHEA:24488]

Sub-pathway: dimethylallyl diphosphate from isopentenyl diphosphate
Step 1 of 1: isopentenyl-diphosphate Delta-isomerase (EC 5.3.3.2). Genes: idi (C1J01_04185, A0A2W2FC46)
  isopentenyl diphosphate = dimethylallyl diphosphate [RHEA:23284]
